# Sulfur relay system - Colletotrichum higginsianum
KEGG pathway chig04122
Organism: Colletotrichum higginsianum (Eukaryotes > Fungi > Ascomycetes > Sordariomycetes)
The steps and any description are KEGG's general ones. This genome's genes are matched to them by orthology.
Only part of this genome's gene assignments is listed here.
Class: Genetic Information Processing > Folding, sorting and degradation

Ubiquitin and ubiquitin-like proteins (Ubls) are signalling messengers that control many cellular functions, such as cell proliferation, apoptosis, and DNA repair. It is suggested that Ub-protein modification evolved from prokaryotic sulfurtransfer systems. Molybdenum cofactor (Moco) and thiamin are sulfur-containing cofactors whose biosynthesis includes a key sulfur transfer step that uses unique sulfur carrier proteins, MoaD and ThiS. Ubiquitin, MoaD, and ThiS are all structurally related proteins whose C-termini are activated through adenylation by homologous E1-like enzymes. s2T biosynthesis may share similar chemistry with Moco and thiamin synthesis. In Saccharomyces cerevisiae, Urm1 and Uba4 function as part of a ubl protein conjugation system, though they have sequence homology to bacterial sulfur-transfer enzymes and the ability to function in sulfur transfer.

Interactions and regulation (reference wiring, genes placed by orthology)
* CH63R_08986 [iscS] activates CH63R_06069 [TST].
* CH63R_06069 [TST] activates CH63R_11251 [MOCS3].
* CH63R_08986 [iscS] activates CH63R_11251 [MOCS3].
* CH63R_07214 [MOCS2B] binds CH63R_11251 [MOCS3].

Genes
* CH63R_06069: Rhodanese-like domain-containing protein [K01011; EC 2.8.1.1, 2.8.1.2]
* CH63R_07214: Molybdopterin synthase catalytic subunit [K03635; EC 2.8.1.12]
* CH63R_02479: MoaC family protein [K03637; EC 4.6.1.17]
* CH63R_02480: Molybdenum cofactor biosynthesis protein A [K03639; EC 4.1.99.22]
* CH63R_08986: cysteine desulfurase IscS [K04487; EC 2.8.1.7]
* CH63R_11251: Adenylyltransferase and sulfurtransferase uba4 [K11996; EC 2.7.7.80, 2.8.1.11]
* CH63R_02543: Cytoplasmic tRNA 2-thiolation protein 2 [K14169]
* CH63R_09894: Redoxin [K14171; EC 1.11.1.24]
